Organism: Dinghuibacter silviterrae. Proteins placed by automatic annotation (unreviewed entries).

Sub-pathway: L-leucine from 3-methyl-2-oxobutanoate
Step 2 of 4: 3-isopropylmalate dehydratase (EC 4.2.1.33). Genes: leuC (EDB95_5170, A0A4R8DHW1), leuD (EDB95_5172, A0A4R8DIC9)
  (2R,3S)-3-isopropylmalate = (2S)-2-isopropylmalate [RHEA:32287]
Step 3 of 4: 3-isopropylmalate dehydrogenase (EC 1.1.1.85). Genes: leuB (EDB95_5174, A0A4R8DIE0)
  (2R,3S)-3-isopropylmalate + NAD(+) = 4-methyl-2-oxopentanoate + CO2 + NADH [RHEA:32271]
Step 4 of 4: branched-chain-amino-acid transaminase (EC 2.6.1.42). Genes: EDB95_1685 (A0A4R8DRQ3)
  L-isoleucine + 2-oxoglutarate = (S)-3-methyl-2-oxopentanoate + L-glutamate [RHEA:24801]
  L-leucine + 2-oxoglutarate = 4-methyl-2-oxopentanoate + L-glutamate [RHEA:18321]
  L-valine + 2-oxoglutarate = 3-methyl-2-oxobutanoate + L-glutamate [RHEA:24813]

Pathway: L-leucine biosynthesis (amino-acid biosynthesis) in Dinghuibacter silviterrae.
